Organism: Trochodendron aralioides
Source: MapMan bin assignment (PLAZA 5.0)

Genes assigned to this bin (9):
TAR633G1787, TAR365G0050, TAR625G0095, TAR628G1732, TAR376G0998, TAR383G0276, TAR636G0826, TAR629G3389, TAR362G1114

MapMan bin: RNA biosynthesis > transcriptional regulation > transcription factor (BSD)
Identifier: 15.5.33
Parent bin: RNA biosynthesis > transcriptional regulation
